# Proteasome - Propionibacterium freudenreichii subsp. shermanii CIRM-BIA1
KEGG pathway pfr03050
Organism: Propionibacterium freudenreichii subsp. shermanii CIRM-BIA1 (Prokaryotes > Bacteria > Actinomycetota > Propionibacterium)
Projected from a reference pathway through KEGG orthologs, so not all of it need apply to this organism.
Class: Genetic Information Processing > Folding, sorting and degradation

[Genes]
prcA (PFREUD_11290): 20S proteasome alpha-subunit [K03432; EC 3.4.25.1]
pcrB (PFREUD_11300): 20S proteasome beta-subunit [K03433; EC 3.4.25.1]
